Phosphatidylcholine biosynthesis in Spathaspora passalidarum NRRL Y-27907

Class: Phospholipid metabolism. Proteins placed by automatic annotation (unreviewed entries).

Member: phosphatidylethanolamine N-methyltransferase (EC 2.1.1.17). Genes: SPAPADRAFT_54514 (G3AI54)
  a 1,2-diacyl-sn-glycero-3-phosphoethanolamine + S-adenosyl-L-methionine = a 1,2-diacyl-sn-glycero-3-phospho-N-methylethanolamine + S-adenosyl-L-homocysteine + H(+) [RHEA:11164]
Member: phosphatidyl-N-methylethanolamine N-methyltransferase (EC 2.1.1.71). Genes: SPAPADRAFT_56542 (G3ARL4)
  a 1,2-diacyl-sn-glycero-3-phospho-N,N-dimethylethanolamine + S-adenosyl-L-methionine = a 1,2-diacyl-sn-glycero-3-phosphocholine + S-adenosyl-L-homocysteine + H(+) [RHEA:32739]
  a 1,2-diacyl-sn-glycero-3-phospho-N-methylethanolamine + S-adenosyl-L-methionine = a 1,2-diacyl-sn-glycero-3-phospho-N,N-dimethylethanolamine + S-adenosyl-L-homocysteine + H(+) [RHEA:32735]
